A KEGG organism pathway
Organism: Idiomarina piscisalsi (Prokaryotes > Bacteria > other Gammaproteobacteria > Idiomarina)
Derived from the reference map by orthology, which does not show that the pathway is active here.

## Reaction sequence 1
1. Pimeloyl-[acyl-carrier protein] => 8-Amino-7-oxononanoate. Pimeloyl-[acyl-carrier protein] + L-Alanine <=> 8-Amino-7-oxononanoate + Acyl-carrier protein + CO2 (R10124, EC 2.3.1.47). Catalysed by 8-amino-7-oxononanoate synthase: CEW91_06105.
2. New starting compound: Pimeloyl-CoA => 8-Amino-7-oxononanoate. Pimeloyl-CoA + L-Alanine <=> 8-Amino-7-oxononanoate + CoA + CO2 (R03210, EC 2.3.1.47). Catalysed by 8-amino-7-oxononanoate synthase: CEW91_06105.
3. 8-Amino-7-oxononanoate => 7,8-Diaminononanoate. S-Adenosyl-L-methionine + 8-Amino-7-oxononanoate <=> S-Adenosyl-4-methylthio-2-oxobutanoate + 7,8-Diaminononanoate (R03231, EC 2.6.1.62). Catalysed by adenosylmethionine---8-amino-7-oxononanoate aminotransferase: CEW91_06095.
4. 7,8-Diaminononanoate => Dethiobiotin. ATP + 7,8-Diaminononanoate + CO2 <=> ADP + Orthophosphate + Dethiobiotin (R03182, EC 6.3.3.3). Catalysed by dethiobiotin synthetase: bioD (CEW91_06115).
5. Dethiobiotin => Biotin. Dethiobiotin + Sulfur donor + 2 S-Adenosyl-L-methionine + 2 e- + 2 H+ <=> Biotin + 2 L-Methionine + 2 5'-Deoxyadenosine (R01078, EC 2.8.1.6). Catalysed by biotin synthase: bioB (CEW91_06100).

## Reaction sequence 2 (genes listed for only part of it)
1. Malonyl-[acyl-carrier protein] => Malonyl-[acp] methyl ester. S-Adenosyl-L-methionine + Malonyl-[acyl-carrier protein] <=> S-Adenosyl-L-homocysteine + Malonyl-[acp] methyl ester (R09543, EC 2.1.1.197). Catalysed by malonyl-CoA O-methyltransferase: CEW91_06110.
2. Malonyl-[acp] methyl ester => 3-Ketoglutaryl-[acp] methyl ester. Malonyl-[acp] methyl ester + Malonyl-[acyl-carrier protein] <=> 3-Ketoglutaryl-[acp] methyl ester + CO2 + Acyl-carrier protein (R10115, EC 2.3.1.41). Catalysed by 3-oxoacyl-[acyl-carrier-protein] synthase I: CEW91_08500.
3. 3-Ketoglutaryl-[acp] methyl ester => 3-Hydroxyglutaryl-[acp] methyl ester. 3-Ketoglutaryl-[acp] methyl ester + NADPH + H+ <=> 3-Hydroxyglutaryl-[acp] methyl ester + NADP+ (R10116, EC 1.1.1.100). Catalysed by 3-oxoacyl-[acyl-carrier protein] reductase: CEW91_04870, fabG (CEW91_06020), fabG (CEW91_07675).
4. 3-Hydroxyglutaryl-[acp] methyl ester => Enoylglutaryl-[acp] methyl ester. 3-Hydroxyglutaryl-[acp] methyl ester <=> Enoylglutaryl-[acp] methyl ester + H2O (R10117, EC 4.2.1.59). Catalysed by 3-hydroxyacyl-[acyl-carrier-protein] dehydratase: fabZ (CEW91_07510).
5. Enoylglutaryl-[acp] methyl ester => Glutaryl-[acp] methyl ester. Reaction R10118. No gene is listed for this step.
6. Glutaryl-[acp] methyl ester => 3-Ketopimeloyl-[acp] methyl ester. Glutaryl-[acp] methyl ester + Malonyl-[acyl-carrier protein] <=> 3-Ketopimeloyl-[acp] methyl ester + CO2 + Acyl-carrier protein (R10119, EC 2.3.1.41). Catalysed by 3-oxoacyl-[acyl-carrier-protein] synthase I: CEW91_08500.
7. 3-Ketopimeloyl-[acp] methyl ester => 3-Hydroxypimeloyl-[acp] methyl ester. 3-Ketopimeloyl-[acp] methyl ester + NADPH + H+ <=> 3-Hydroxypimeloyl-[acp] methyl ester + NADP+ (R10120, EC 1.1.1.100). Catalysed by 3-oxoacyl-[acyl-carrier protein] reductase: CEW91_04870, fabG.
8. 3-Hydroxypimeloyl-[acp] methyl ester => Enoylpimeloyl-[acp] methyl ester. 3-Hydroxypimeloyl-[acp] methyl ester <=> Enoylpimeloyl-[acp] methyl ester + H2O (R10121, EC 4.2.1.59). Catalysed by 3-hydroxyacyl-[acyl-carrier-protein] dehydratase: fabZ.
9. Enoylpimeloyl-[acp] methyl ester => Pimeloyl-[acyl-carrier protein] methyl ester. Reaction R10122. No gene is listed for this step.
10. Pimeloyl-[acyl-carrier protein] methyl ester => Pimeloyl-[acyl-carrier protein]. Pimeloyl-[acyl-carrier protein] methyl ester + H2O <=> Pimeloyl-[acyl-carrier protein] + Methanol (R09725, EC 3.1.1.85). Catalysed by pimeloyl-[acyl-carrier protein] methyl ester esterase: bioH (CEW91_11340).

## Further reactions
- 8-Amino-7-(carboxyamino)nonanoate => Dethiobiotin. 8-Amino-7-(carboxyamino)nonanoate + ATP <=> Dethiobiotin + ADP + Orthophosphate (R12934, EC 6.3.3.3). Catalysed by dethiobiotin synthetase: bioD.
- Biotin => Biotinyl-5'-AMP. ATP + Biotin <=> Diphosphate + Biotinyl-5'-AMP (R01074, EC 6.3.4.15). Catalysed by BirA family transcriptional regulator, biotin operon repressor / biotin---[acetyl-CoA-carboxylase] ligase: CEW91_03015.
- Biotinyl-5'-AMP => Holo-[carboxylase]. Biotinyl-5'-AMP + Apo-[carboxylase] <=> AMP + Holo-[carboxylase] (R05145, EC 6.3.4.15). Catalysed by BirA family transcriptional regulator, biotin operon repressor / biotin---[acetyl-CoA-carboxylase] ligase: CEW91_03015.

This pathway is Biotin metabolism - Idiomarina piscisalsi.
KEGG pathway ipi00780
Class: Metabolism > Metabolism of cofactors and vitamins

Biotin (vitamin H or vitamin B7) is the essential cofactor of biotin-dependent carboxylases, such as pyruvate carboxylase and acetyl-CoA carboxylase. Mammals cannot synthesize biotin, while in bacteria, fungi, and plants it is synthesized from pimelate thioester through different pathways. In E. coli and many organisms, pimelate thioester is derived from malonyl-ACP. The pathway starts with the methylation to malonyl-ACP methyl ester, followed by the fatty acid chain elongation cycle to form pimeloyl-ACP methyl ester, which is then demethylated to form pimeloyl-ACP. Pimeloyl-ACP is converted to biotin through the final four steps in the biotin bicyclic ring assembly, which are conserved among biotin-producing organisms. In B. subtilis, biotin is derived from pimeloyl-ACP formed by oxidative cleavage of long-chain acyl-ACPs. Some bacteria synthesize biotin from pimeloyl-CoA derived from pimelate. Biotin is covalently attached to biotin-dependent carboxylase by biotin protein ligase, also known as holocarboxylase synthase in mammals, to form an active holocarboxylase. After degradation of the biotinylated carboxylase into biocytin, it is further degraded by biotinidase to release free biotin, which is recycled in holocarboxylase synthesis. Biotin is catabolized by beta-oxidation of the valeric acid side chain or oxidation of sulfur in the heterocyclic ring.

## Modules complete in this genome
- Biotin biosynthesis, pimeloyl-ACP/CoA => biotin (M00123)
